Organism: Mycobacterium palustre. Proteins placed by automatic annotation (unreviewed entries).

Member: aconitate hydratase (EC 4.2.1.3); 2-methylisocitrate dehydratase (EC 4.2.1.99). Genes: acnA (AWC19_19235, A0A1X1Z524)
  citrate = D-threo-isocitrate [RHEA:10336]
  (2S,3R)-3-hydroxybutane-1,2,3-tricarboxylate = 2-methyl-cis-aconitate + H2O [RHEA:17941]
Member: 2-methylisocitrate dehydratase (EC 4.2.1.99). Genes: leuC (AWC19_02320, A0A1X1ZUN1)
  (2S,3R)-3-hydroxybutane-1,2,3-tricarboxylate = 2-methyl-cis-aconitate + H2O [RHEA:17941]

Pathway: propanoate degradation (organic acid metabolism) in Mycobacterium palustre.
